# Diamond-Blackfan anemia 4

Organism: Mus musculus
Source: Rat Genome Database disease ontology annotations
Evidence codes: ISO sequence orthology

A Diamond-Blackfan anemia that has material basis in heterozygous mutation in the RPS17 gene on chromosome 15q25.2.

Genes annotated directly (1):
- Rps17 (ribosomal protein S17): ISO from CTD; ISO from OMIM; ISO from ClinVar PMID:17647292

Identifier: DOID:0111890
Synonyms: DBA4; RPS17-related Diamond-Blackfan anemia
Parent terms: is a autosomal dominant disease; is a Diamond-Blackfan anemia
